Gdf9
Organism: Rattus norvegicus

Receptors in cell-cell communication lists:
1. Acvrl1 (Activin receptor type-1-like): listed by ConnectomeDB2025; inferred from the human pair; PMID 14684852
2. Bmpr2: listed by ConnectomeDB2025; inferred from the human pair; PMID 12135884
3. Tgfbr1 (TGF-beta receptor type-1): listed by ConnectomeDB2025; inferred from the human pair; PMID 14684852